PHAs Metabolism in Frankia casuarinae CcI3
Subsystem of EMBL GEMs Frankia casuarinae CcI3, a genome-scale metabolic model of Frankia casuarinae CcI3. It holds 4 reactions and 1 gene.
The model file names no subsystems; reactions are grouped by the subsystem or pathway that their identifiers have in BiGG, VMH, KEGG or MetaCyc, so a group may be only a fragment of its pathway.

- (R)-3-Hydroxytetradecanoyl-[acyl-carrier protein] + CoA ⇌ Acyl carrier protein + (R)-3-hydroxytetradecanoyl-coa in the cytosol. 3 Hydroxyacyl ACPCoA Transacylase, no gene assigned.
- (R)-3-Hydroxyhexanoyl-[acyl-carrier protein] + CoA ⇌ Acyl carrier protein + (R)-Hydroxyhexanoyl-CoA in the cytosol. 3 Hydroxyacyl ACPCoA Transacylase, no gene assigned.
- 3-Oxohexanoyl-CoA + H+ + NADPH ⇌ NADP+ + (R)-Hydroxyhexanoyl-CoA in the cytosol. 3R  3 Hydroxyacyl CoANADP oxidoreductase (EC 1.1.1.36), encoded by WP_011437236.1.
- 3-Oxotetradecanoyl-CoA + H+ + NADPH ⇌ NADP+ + (R)-3-hydroxytetradecanoyl-coa in the cytosol. 3R  3 Hydroxyacyl CoANADP oxidoreductase (EC 1.1.1.36), encoded by WP_011437236.1.